# Arginine and proline metabolism - Brevundimonas vancanneytii
KEGG pathway bvy00330
Organism: Brevundimonas vancanneytii (Prokaryotes > Bacteria > Alphaproteobacteria > Brevundimonas)
Derived from the reference map by orthology, which does not show that the pathway is active here.
Class: Metabolism > Amino acid metabolism

[Proline biosynthesis, glutamate => proline (module M00015, complete in this genome)]
Step 1: L-Glutamate => L-Glutamyl 5-phosphate. ATP + L-Glutamate <=> ADP + L-Glutamyl 5-phosphate (R00239, EC 2.7.2.11). Catalysed by glutamate 5-kinase: proB (NCTC9239_03082).
Step 2: L-Glutamyl 5-phosphate => L-Glutamate 5-semialdehyde. L-Glutamate 5-semialdehyde + Orthophosphate + NADP+ <=> L-Glutamyl 5-phosphate + NADPH + H+ (R03313, EC 1.2.1.41). Catalysed by glutamate-5-semialdehyde dehydrogenase: proA (NCTC9239_03083).
Step 3: L-Glutamate 5-semialdehyde <=> (S)-1-Pyrroline-5-carboxylate. L-Glutamate 5-semialdehyde <=> (S)-1-Pyrroline-5-carboxylate + H2O (R03314). Non-enzymatic.
Step 4: (S)-1-Pyrroline-5-carboxylate <=> L-Proline. L-Proline + NADP+ <=> (S)-1-Pyrroline-5-carboxylate + NADPH + H+ (R01251, EC 1.5.1.2). Catalysed by pyrroline-5-carboxylate reductase: proC (NCTC9239_02413).

[Proline degradation, proline => glutamate (module M00970, complete in this genome)]
Step 1: L-Proline => (S)-1-Pyrroline-5-carboxylate. L-Proline + Quinone <=> (S)-1-Pyrroline-5-carboxylate + Hydroquinone (R01253, EC 1.5.5.2). Catalysed by RHH-type transcriptional regulator, proline utilization regulon repressor / proline dehydrogenase / delta 1-pyrroline-5-carboxylate dehydrogenase: putA (NCTC9239_02838).
Step 2: (S)-1-Pyrroline-5-carboxylate <=> L-Glutamate 5-semialdehyde. L-Glutamate 5-semialdehyde <=> (S)-1-Pyrroline-5-carboxylate + H2O (R03314). Non-enzymatic.
Step 3: L-Glutamate 5-semialdehyde => L-Glutamate. L-Glutamate 5-semialdehyde + NADP+ + H2O <=> L-Glutamate + NADPH + H+ (R13148, EC 1.2.1.88). Catalysed by RHH-type transcriptional regulator, proline utilization regulon repressor / proline dehydrogenase / delta 1-pyrroline-5-carboxylate dehydrogenase: putA.

[Arginine succinyltransferase pathway, arginine => glutamate (module M00879, partly present)]
Step 1: L-Arginine => N2-Succinyl-L-arginine. Succinyl-CoA + L-Arginine <=> CoA + N2-Succinyl-L-arginine (R00832, EC 2.3.1.109). Catalysed by arginine N-succinyltransferase: aruG (NCTC9239_01103).
Step 2: N2-Succinyl-L-arginine => N2-Succinyl-L-ornithine. N2-Succinyl-L-arginine + 2 H2O <=> N2-Succinyl-L-ornithine + CO2 + 2 Ammonia (R04189, EC 3.5.3.23). Catalysed by succinylarginine dihydrolase: astB (NCTC9239_01101).
Step 3: N2-Succinyl-L-ornithine => N-Succinyl-L-glutamate 5-semialdehyde. Reaction R04217. No gene is listed for this step.
Step 4: N-Succinyl-L-glutamate 5-semialdehyde => N-Succinyl-L-glutamate. N-Succinyl-L-glutamate 5-semialdehyde + NAD+ + H2O <=> N-Succinyl-L-glutamate + NADH + H+ (R05049, EC 1.2.1.71). Catalysed by succinylglutamic semialdehyde dehydrogenase: astD (NCTC9239_01102).
Step 5: N-Succinyl-L-glutamate => L-Glutamate. Reaction R00411. No gene is listed for this step.

[Further reactions]
  N4-Acetylaminobutanal => 4-Acetamidobutanoate. N4-Acetylaminobutanal + NAD+ + H2O <=> 4-Acetamidobutanoate + NADH + H+ (R05050, EC 1.2.1.3). Catalysed by aldehyde dehydrogenase (NAD+): betB (NCTC9239_00955).
  (S)-1-Pyrroline-5-carboxylate <=> L-Proline. L-Proline + NAD+ <=> (S)-1-Pyrroline-5-carboxylate + NADH + H+ (R01248, EC 1.5.1.2). Catalysed by pyrroline-5-carboxylate reductase: proC.
  L-Ornithine => Putrescine. L-Ornithine <=> Putrescine + CO2 (R00670, EC 4.1.1.17). Catalysed by ornithine decarboxylase: ldc (NCTC9239_02848).
  Agmatine => N-Carbamoylputrescine. Agmatine + H2O <=> N-Carbamoylputrescine + Ammonia (R01416, EC 3.5.3.12). Catalysed by agmatine deiminase: aguA (NCTC9239_02856).
  N-Carbamoylputrescine => Putrescine. N-Carbamoylputrescine + H2O <=> Putrescine + CO2 + Ammonia (R01152, EC 3.5.1.53). Catalysed by N-carbamoylputrescine amidase: NCTC9239_02855.
  4-Aminobutyraldehyde => 4-Aminobutanoate. 4-Aminobutyraldehyde + NADP+ + H2O <=> 4-Aminobutanoate + NADPH + H+ (R01986, EC 1.2.1.3). Catalysed by aldehyde dehydrogenase (NAD+): betB.
  4-Aminobutyraldehyde => 4-Aminobutanoate. 4-Aminobutyraldehyde + NAD+ + H2O <=> 4-Aminobutanoate + NADH + H+ (R02549, EC 1.2.1.3). Catalysed by aldehyde dehydrogenase (NAD+): betB.
  Putrescine => N-Acetylputrescine. Acetyl-CoA + Putrescine <=> CoA + N-Acetylputrescine (R01154, EC 2.3.1.57). Catalysed by diamine N-acetyltransferase: NCTC9239_02052.
  Creatinine <=> Creatine. Creatinine + H2O <=> Creatine (R01884, EC 3.5.2.10). Catalysed by creatinine amidohydrolase: crnA (NCTC9239_03202).
  L-Glutamate 5-semialdehyde => L-Glutamate. L-Glutamate 5-semialdehyde + NAD+ + H2O <=> L-Glutamate + NADH + H+ (R00245, EC 1.2.1.88). Catalysed by RHH-type transcriptional regulator, proline utilization regulon repressor / proline dehydrogenase / delta 1-pyrroline-5-carboxylate dehydrogenase: putA.
  (S)-1-Pyrroline-5-carboxylate => L-Glutamate. (S)-1-Pyrroline-5-carboxylate + NAD+ + 2 H2O <=> L-Glutamate + NADH + H+ (R00707, EC 1.2.1.88). Catalysed by RHH-type transcriptional regulator, proline utilization regulon repressor / proline dehydrogenase / delta 1-pyrroline-5-carboxylate dehydrogenase: putA.
  L-1-Pyrroline-3-hydroxy-5-carboxylate => Hydroxyproline. Hydroxyproline + NAD+ <=> L-1-Pyrroline-3-hydroxy-5-carboxylate + NADH + H+ (R03291, EC 1.5.1.2). Catalysed by pyrroline-5-carboxylate reductase: proC.
  L-1-Pyrroline-3-hydroxy-5-carboxylate => Hydroxyproline. Hydroxyproline + NADP+ <=> L-1-Pyrroline-3-hydroxy-5-carboxylate + NADPH + H+ (R03293, EC 1.5.1.2). Catalysed by pyrroline-5-carboxylate reductase: proC.
  L-4-Hydroxyglutamate semialdehyde => L-erythro-4-Hydroxyglutamate. L-erythro-4-Hydroxyglutamate + NADH + H+ <=> L-4-Hydroxyglutamate semialdehyde + NAD+ + H2O (R05051, EC 1.2.1.88). Catalysed by RHH-type transcriptional regulator, proline utilization regulon repressor / proline dehydrogenase / delta 1-pyrroline-5-carboxylate dehydrogenase: putA.
  L-erythro-4-Hydroxyglutamate => (4R)-4-Hydroxy-2-oxoglutarate. L-erythro-4-Hydroxyglutamate + 2-Oxoglutarate <=> (4R)-4-Hydroxy-2-oxoglutarate + L-Glutamate (R05052, EC 2.6.1.1). Catalysed by aspartate aminotransferase: NCTC9239_01818.
  L-erythro-4-Hydroxyglutamate => (4R)-4-Hydroxy-2-oxoglutarate. D-Aspartate + (4R)-4-Hydroxy-2-oxoglutarate <=> Oxaloacetate + L-erythro-4-Hydroxyglutamate (R05053, EC 2.6.1.21). Catalysed by D-alanine transaminase: dat (NCTC9239_01627).
  L-1-Pyrroline-3-hydroxy-5-carboxylate => L-erythro-4-Hydroxyglutamate. L-1-Pyrroline-3-hydroxy-5-carboxylate + NAD+ + 2 H2O <=> L-erythro-4-Hydroxyglutamate + NADH + H+ (R04444, EC 1.2.1.88). Catalysed by RHH-type transcriptional regulator, proline utilization regulon repressor / proline dehydrogenase / delta 1-pyrroline-5-carboxylate dehydrogenase: putA.
  L-1-Pyrroline-3-hydroxy-5-carboxylate => L-erythro-4-Hydroxyglutamate. L-1-Pyrroline-3-hydroxy-5-carboxylate + NADP+ + 2 H2O <=> L-erythro-4-Hydroxyglutamate + NADPH + H+ (R04445, EC 1.2.1.88). Catalysed by RHH-type transcriptional regulator, proline utilization regulon repressor / proline dehydrogenase / delta 1-pyrroline-5-carboxylate dehydrogenase: putA.
  Peptide => L-Proline. Peptide + H2O <=> L-Proline + Peptide (R00135, EC 3.4.11.5). Catalysed by proline iminopeptidase: pip (NCTC9239_01809).

[Modules complete in this genome]
  Proline biosynthesis, glutamate => proline (M00015)
  Proline degradation, proline => glutamate (M00970)
